Organism: Acer truncatum
Source: MapMan bin assignment (PLAZA 5.0)

Protein (2):
Atru.chr9.728, Atru.chr2.119

Protein (3):
Atru.chr10.647, Atru.chr13.610, Atru.chr5.1560

MapMan bin: Cell cycle organisation > organellar DNA replication > single-stranded DNA (ssDNA) maintenance
Identifier: 13.5.5
Parent bin: Cell cycle organisation > organellar DNA replication
Child terms with annotated genes: Cell cycle organisation > organellar DNA replication > single-stranded DNA (ssDNA) maintenance > ssDNA-binding protein (SSB) (2); Cell cycle organisation > organellar DNA replication > single-stranded DNA (ssDNA) maintenance > ssDNA-binding protein (OSB) (3)
